EMBL GEMs Paenibacillus mucilaginosus 3016: Fructose and mannose metabolism
Organism: Paenibacillus mucilaginosus 3016
4 reactions and 5 genes.
The model file names no subsystems; reactions are grouped by the subsystem or pathway that their identifiers have in BiGG, VMH, KEGG or MetaCyc, so a group may be only a fragment of its pathway.

reaction | equation | compartment | EC | gene rule | PMID
FBA2: D Fructose 1 phosphate D glyceraldehyde 3 phosphate lyase | D-Fructose 1-phosphate <=> Dihydroxyacetone phosphate + D-Glyceraldehyde | cytosol | 4.1.2.13 | WP_014369527.1 or WP_014371754.1 | -
MAN1PT: Mannose 1 phosphate guanylyltransferase | GTP + H+ + D-Mannose 1-phosphate => GDP-D-mannose + Diphosphate | cytosol | 2.7.7.13 | WP_014368433.1 | -
RMNt: L-rhamnose transport via proton symport | H+ [extracellular space] + L-Rhamnose [extracellular space] => H+ [cytosol] + L-Rhamnose [cytosol] | several | - | - | -
SBTD_D2: D sorbitol dehydrogenase  D fructose producing | NAD+ + D-Sorbitol => D-Fructose + H+ + NADH | cytosol | 1.1.1.15 | WP_013915613.1 or WP_014369636.1 | -